A KEGG organism pathway
Organism: Clostridium saccharobutylicum (Prokaryotes > Bacteria > Clostridia > Clostridium)
The steps and any description are KEGG's general ones. This genome's genes are matched to them by orthology.

Reactions
- L-Aspartate => 4-Phospho-L-aspartate. ATP + L-Aspartate <=> ADP + 4-Phospho-L-aspartate (R00480, EC 2.7.2.4). Catalysed by aspartate kinase: yclM (CLSA_c11600), dapG (CLSA_c14500).
- Sulfate => Adenylyl sulfate. ATP + Sulfate <=> Diphosphate + Adenylyl sulfate (R00529, EC 2.7.7.4). Catalysed by sulfate adenylyltransferase subunit 1: cysN (CLSA_c38920); sulfate adenylyltransferase subunit 2: cysD (CLSA_c38930).
- Pyruvate + L-Aspartate 4-semialdehyde => (2S,4S)-4-Hydroxy-2,3,4,5-tetrahydrodipicolinate. L-Aspartate 4-semialdehyde + Pyruvate <=> (2S,4S)-4-Hydroxy-2,3,4,5-tetrahydrodipicolinate + H2O (R10147, EC 4.3.3.7). Catalysed by 4-hydroxy-tetrahydrodipicolinate synthase: dapA1 (CLSA_c25350), dapA2 (CLSA_c27510), dapA3 (CLSA_c42600), dapA4 (CLSA_c44780).
- (2S,4S)-4-Hydroxy-2,3,4,5-tetrahydrodipicolinate => 2,3,4,5-Tetrahydrodipicolinate. 2,3,4,5-Tetrahydrodipicolinate + NAD+ + H2O <=> (2S,4S)-4-Hydroxy-2,3,4,5-tetrahydrodipicolinate + NADH + H+ (R04198, EC 1.17.1.8). Catalysed by 4-hydroxy-tetrahydrodipicolinate reductase: dapB (CLSA_c27520).
- (2S,4S)-4-Hydroxy-2,3,4,5-tetrahydrodipicolinate => 2,3,4,5-Tetrahydrodipicolinate. 2,3,4,5-Tetrahydrodipicolinate + NADP+ + H2O <=> (2S,4S)-4-Hydroxy-2,3,4,5-tetrahydrodipicolinate + NADPH + H+ (R04199, EC 1.17.1.8). Catalysed by 4-hydroxy-tetrahydrodipicolinate reductase: dapB.

Other genes on the map
- asd (CLSA_c27500): aspartate-semialdehyde dehydrogenase Asd [K00133; EC 1.2.1.11]

The pathway described above: Monobactam biosynthesis - Clostridium saccharobutylicum
KEGG pathway csb00261
Class: Metabolism > Biosynthesis of other secondary metabolites

Monobactams are beta-lactam antibiotics containing a monocyclic beta-lactam nucleus, which is structurally different from penicillin and cephalosporin core structures with another fused ring. This diagram shows biosynthesis of nocardicin A, a naturally occurring monobactam, via the pentapeptide formed by condensation of L-4-hydroxyphenylglycine (L-pHPG), L-arginine and L-serine. Other naturally occurring monobactams are also shown but the biosynthetic pathway is not yet fully characterized. Sulfazecin and other 3-aminomonobactamic acid derivatives are derived from serine or threonine, and tabtoxinine-beta-lactam is a phytotoxin. Aztreonam, a synthetic monobactam originally isolated as SQ 26,180 from Chromobacterium violaceum, is the first clinically used monobactam.
